Organism: Lupinus albus
Source: MapMan bin assignment (PLAZA 5.0)

SsRNA polymerase (1):
Lalb_Chr23g0268561

Regulatory protein (3):
Lalb_Chr03g0040861 Lalb_Chr09g0324051 Lalb_Chr16g0379301

Endoribonuclease (1):
Lalb_Chr12g0198551

DRB4-DRB7.1 dsRNA-binding regulator complex (2):
Lalb_Chr02g0157271, Lalb_Chr21g0317261

MapMan bin: RNA processing > mRNA silencing > transacting siRNA pathway
Identifier: 16.9.1
Parent bin: RNA processing > mRNA silencing
Child terms with annotated genes: RNA processing > mRNA silencing > transacting siRNA pathway > ssRNA polymerase (RDR6) (1); RNA processing > mRNA silencing > transacting siRNA pathway > regulatory protein (CLSY3/4) (3); RNA processing > mRNA silencing > transacting siRNA pathway > endoribonuclease (DCL4) (1); RNA processing > mRNA silencing > transacting siRNA pathway > DRB4-DRB7.1 dsRNA-binding regulator complex (2)
